Transport, Outer Membrane in Lamprocystis purpurea DSM 4197
Subsystem of EMBL GEMs Lamprocystis purpurea DSM 4197, a genome-scale metabolic model of Lamprocystis purpurea DSM 4197. It holds 29 reactions and 9 genes.
The model file names no subsystems; reactions are grouped by the subsystem or pathway that their identifiers have in BiGG, VMH, KEGG or MetaCyc, so a group may be only a fragment of its pathway.

1. 1,4-alpha-D-glucan transport via diffusion (extracellular to periplasm) irreversible (14GLUCANtexi), EC 2.4.1.161
   1,4-alpha-D-glucan [extracellular space] → 1,4-alpha-D-glucan [periplasm]
   Genes: WP_085954688.1

2. 3-methylbutanoic acid transport via diffusion (extracellular to periplasm) (3MBtex)
   3-Methylbutanoic acid [extracellular space] ⇌ 3-Methylbutanoic acid [periplasm]
   Genes: WP_020505292.1

3. 3OXOADPt LPAREN ex RPAREN (3OXOADPt_ex)
   3-Oxoadipate [extracellular space] ⇌ 3-Oxoadipate [periplasm]

4. 4-hydroxybenzaldehyde transport via diffusion (extracellular to periplasm) (4HBALDtex)
   4-Hydroxybenzaldehyde [extracellular space] ⇌ 4-Hydroxybenzaldehyde [periplasm]
   Genes: WP_020505292.1

5. Arsenate transporter (extracellular to periplasm) (ASO4tex)
   Arsenate [extracellular space] ⇌ Arsenate [periplasm]
   Genes: WP_020505292.1

6. CHOLS LPAREN ex RPAREN (CHOLS_ex)
   Choline sulfate [extracellular space] ⇌ Choline sulfate [periplasm]
   Genes: WP_020507065.1

7. Fatty acid (dodecanoate) transport via facilitated irreversible diffusion (extracellular to periplasm) (DDCAtexi)
   Dodecanoate (n-C12:0) [extracellular space] → Dodecanoate (n-C12:0) [periplasm]
   Genes: WP_020506582.1

8. Fe-enterobactin transport via ton system (extracellular) (FEENTERtonex)
   Fe-enterobactin [extracellular space] + H+ [periplasm] → H+ [cytosol] + Fe-enterobactin [periplasm]

9. Guanine transport via diffusion (extracellular to periplasm) (GUAtex)
   Guanine [extracellular space] ⇌ Guanine [periplasm]
   Genes: WP_020505292.1

10. Bicarbonate transport via diffusion (extracellular to periplasm) (HCO3tex)
   Bicarbonate [extracellular space] ⇌ Bicarbonate [periplasm]

11. Hexadecanoate transport via facilitated irreversible diffusion (extracellular to periplasm) (HDCAtexi)
   Hexadecanoate (n-C16:0) [extracellular space] → Hexadecanoate (n-C16:0) [periplasm]
   Genes: WP_020506582.1

12. Hexadecenoate transport via facilitated irreversible diffusion (extracellular to periplasm) (HDCEAtexi)
   Hexadecenoate (n-C16:1) [extracellular space] → Hexadecenoate (n-C16:1) [periplasm]
   Genes: WP_020506582.1

13. 4-hydroxyphenylacetate transport via diffusion (extracellular to periplasm) (HPAtex)
   4-Hydroxyphenylacetate [extracellular space] ⇌ 4-Hydroxyphenylacetate [periplasm]
   Genes: WP_020504663.1

14. Isobutyrate transport via diffusion (extracellular to periplasm) (IBTtex)
   Isobutyrate [extracellular space] ⇌ Isobutyrate [periplasm]
   Genes: WP_020505292.1

15. Maltohexaose transport via diffusion (extracellular to periplasm) irreversible (MALTHXtexi)
   Maltohexaose [extracellular space] → Maltohexaose [periplasm]
   Genes: WP_085954688.1

16. MaltopentaoseMaltotriose transport via diffusion (extracellular to periplasm) irreversible (MALTPTtexi)
   Maltopentaose [extracellular space] → Maltopentaose [periplasm]
   Genes: WP_085954688.1

17. MaltoseMaltotriose transport via diffusion (extracellular to periplasm) irreversible (MALTtexi)
   Maltose [extracellular space] → Maltose [periplasm]
   Genes: WP_085954688.1

18. Maltotriose transport via diffusion (extracellular to periplasm) irreversible (MALTTRtexi)
   Maltotriose [extracellular space] → Maltotriose [periplasm]
   Genes: WP_085954688.1

19. MaltotetraoseMaltotriose transport via diffusion (extracellular to periplasm) irreversible (MALTTTRtexi)
   Maltotetraose [extracellular space] → Maltotetraose [periplasm]
   Genes: WP_085954688.1

20. Octadecanoate transport via facilitated irreversible diffusion (extracellular to periplasm) (OCDCAtexi)
   Octadecanoate (n-C18:0) [extracellular space] → Octadecanoate (n-C18:0) [periplasm]
   Genes: WP_020506582.1

21. Octadecenoate (n-C18:1) transport via facilitated irreversible diffusion (extracellular to periplasm) (OCDCEAtexi)
   Octadecenoate (n-C18:1) [extracellular space] → Octadecenoate (n-C18:1) [periplasm]
   Genes: WP_020506582.1

22. Oxalate:Formate antiporter (extracellular to periplasm) (OXFOtex)
   Oxalate [extracellular space] ⇌ Oxalate [periplasm]
   Genes: WP_020505292.1

23. Protoheme transport irreversible out via diffusion (periplasm to extracellular) (PHEMEtiex)
   Protoheme [periplasm] → Protoheme [extracellular space]

24. Tetradecanoate transport via facilitated irreversible diffusion (extracellular to periplasm) (TTDCAtexi)
   Tetradecanoate (n-C14:0) [extracellular space] → Tetradecanoate (n-C14:0) [periplasm]
   Genes: WP_020506582.1

25. Tetradecenoate transport via facilitated irreversible diffusion (extracellular to periplasm) (TTDCEAtexi)
   Tetradecenoate (n-C14:1) [extracellular space] → Tetradecenoate (n-C14:1) [periplasm]
   Genes: WP_020506582.1

26. Novobiocin transport via diffusion (extracellular to periplasm) (NOVBCNtex)
   Novobiocin [extracellular space] ⇌ Novobiocin [periplasm]
   Genes: none (spontaneous)

27. Novobiocin transport via TolC system (NOVBCNtpp)
   H+ [periplasm] + Novobiocin [periplasm] → H+ [cytosol] + Novobiocin [extracellular space]
   Genes: (WP_020505052.1 and WP_020507005.1 and WP_026199870.1) or (WP_020507005.1 and WP_020507006.1 and WP_026199870.1)

28. Rifampin transport via diffusion (extracellular to periplasm) (RFAMPtex)
   Rifampin [extracellular space] ⇌ Rifampin [periplasm]
   Genes: none (spontaneous)

29. Rifampin transport via TolC system (RFAMPtpp)
   H+ [periplasm] + Rifampin [periplasm] → H+ [cytosol] + Rifampin [extracellular space]
   Genes: (WP_020505052.1 and WP_020507005.1 and WP_026199870.1) or (WP_020507005.1 and WP_020507006.1 and WP_026199870.1)